Organism: Anopheles culicifacies. Proteins placed by automatic annotation (unreviewed entries).

Sub-pathway: L-kynurenine from L-tryptophan
Step 1 of 2: tryptophan 2,3-dioxygenase (EC 1.13.11.11). Genes: ACUA016271 (A0A182MEF9)
  L-tryptophan + O2 = N-formyl-L-kynurenine [RHEA:24536]
Step 2 of 2: arylformamidase (EC 3.5.1.9). Genes: ACUA013517 (A0A182MAI7)
  N-formyl-L-kynurenine + H2O = L-kynurenine + formate + H(+) [RHEA:13009]

Pathway: L-tryptophan degradation via kynurenine pathway (amino-acid degradation) in Anopheles culicifacies.
